MapMan bin: Coenzyme metabolism > iron-sulfur cluster assembly machinery > plastidial SUF system > export machinery > transfer factor (NEET)
Species: Spirodela polyrhiza
Database: MapMan bin assignment (MapMan store resource 545)
Identifier: 7.11.1.3.1
Parent bin: Coenzyme metabolism > iron-sulfur cluster assembly machinery > plastidial SUF system > export machinery

Genes assigned to this bin (1):
- spipo1g0092600
